# Bacterial secretion system - Kocuria varians
KEGG pathway kvr03070
Organism: Kocuria varians (Prokaryotes > Bacteria > Actinomycetota > Kocuria)
Genes are placed on KEGG's reference pathway by orthology. The organism may not use every step.
Class: Environmental Information Processing > Membrane transport

Gram-negative bacteria secrete a wide range of proteins whose functions include biogenesis of organelles, such as pilli and flagella, nutrient acquisition, virulence, and efflux of drugs and other toxins. Six distinct secretion systems have been shown to mediate protein export through the inner and outer membranes of Gram-negative bacteria. These pathways are highly conserved throughout the Gram-negative bacterial species. In Gram-positive bacteria, secreted proteins are commonly translocated across the single membrane by the Sec pathway or the two-arginine (Tat) pathway.

Genes:
  CIB50_0001767: hypothetical protein [K03072]
  CIB50_0001768: hypothetical protein [K03074]
  secE (CIB50_0000105): Protein translocase subunit SecE [K03073]
  secG (CIB50_0001915): putative protein-export membrane protein SecG [K03075]
  secY (CIB50_0000050): Protein translocase subunit SecY [K03076]
  CIB50_0001766: hypothetical protein [K03210]
  yidC (CIB50_0000694): Membrane protein insertase YidC [K03217]
  secA (CIB50_0002271): Protein translocase subunit SecA [K03070; EC 7.4.2.8]
  ftsY (CIB50_0002118): Signal recognition particle receptor FtsY [K03110]
  ffh (CIB50_0002115): Signal recognition particle protein [K03106; EC 3.6.5.4]
  tatA (CIB50_0001748): Sec-independent protein translocase protein TatA [K03116]
  tatB (CIB50_0002320): Sec-independent protein translocase protein TatB [K03117]
  tatC (CIB50_0001749): Sec-independent protein translocase protein TatC [K03118]
